Aromatic amino acid biosynthesis in Gelria Kuro-4

Genome GCF_019668485.1 (Clostridia); 18 of 23 orthologous groups present.

- AroGA, 3-deoxy-D-arabino-heptulosonate 7-phosphate (DAHP) synthase (COG2876; EC 2.5.1.54): K5554_RS12450 (WP_221038781.1, 347 aa)
  D-erythrose 4-phosphate + phosphoenolpyruvate + H2O = 7-phospho-2-dehydro-3-deoxy-D-arabino-heptonate + phosphate
- AroB, 3-dehydroquinate synthetase (COG0337; EC 4.2.3.4): K5554_RS12465 (WP_221038784.1, 356 aa)
  7-phospho-2-dehydro-3-deoxy-D-arabino-heptonate = 3-dehydroquinate + phosphate
- AroQ, 3-dehydroquinate dehydratase (COG0757; EC 4.2.1.10): K5554_RS09635 (WP_221038274.1, 155 aa)
  3-dehydroquinate = 3-dehydroshikimate + H2O
- AroE, Shikimate 5-dehydrogenase (COG0169; EC 1.1.1.25): K5554_RS07050 (WP_221040435.1, 290 aa)
  shikimate + NADP(+) = 3-dehydroshikimate + NADPH + H(+)
- AroK, Shikimate kinase (COG0703; EC 2.7.1.71): K5554_RS09650 (WP_221038276.1, 184 aa)
  shikimate + ATP = 3-phosphoshikimate + ADP + H(+)
- AroA, 5-enolpyruvylshikimate-3-phosphate synthase (COG0128; EC 2.5.1.19): K5554_RS12470 (WP_221038785.1, 430 aa)
  3-phosphoshikimate + phosphoenolpyruvate = 5-O-(1-carboxyvinyl)-3-phosphoshikimate + phosphate
- AroC, Chorismate synthase (COG0082; EC 4.2.3.5): K5554_RS12460 (WP_221038783.1, 391 aa)
  5-O-(1-carboxyvinyl)-3-phosphoshikimate = chorismate + phosphate
- AroH, Chorismate mutase AroH (COG4401; EC 5.4.99.5): K5554_RS10405 (WP_221038409.1, 127 aa)
  chorismate = prephenate
- PheA2, Prephenate dehydratase (COG0077; EC 4.2.1.51): K5554_RS06725 (WP_221040376.1, 307 aa)
  prephenate + H(+) = 3-phenylpyruvate + CO2 + H2O
- TyrA, Prephenate dehydrogenase (COG0287; EC 1.3.1.12): K5554_RS12455 (WP_221038782.1, 303 aa)
  prephenate + NAD(+) = 3-(4-hydroxyphenyl)pyruvate + CO2 + NADH
- TrpE, Anthranilate/para-aminobenzoate synthases component I (COG0147): K5554_RS00880 (WP_221039302.1, 477 aa)
- PabA, Anthranilate/para-aminobenzoate synthase component II (glutamine amidotransferase) (COG0512): K5554_RS00875 (WP_221039301.1, 192 aa)
- TrpD, Anthranilate phosphoribosyltransferase glycosyltransferase domain (COG0547; EC 2.4.2.18): K5554_RS11835 (WP_221038666.1, 340 aa)
  N-(5-phospho-beta-D-ribosyl)anthranilate + diphosphate = 5-phospho-alpha-D-ribose 1-diphosphate + anthranilate
- TrpF, Phosphoribosylanthranilate isomerase (COG0135; EC 5.3.1.24): K5554_RS11845 (WP_221038668.1, 229 aa)
  N-(5-phospho-beta-D-ribosyl)anthranilate = 1-(2-carboxyphenylamino)-1-deoxy-D-ribulose 5-phosphate
- TrpC, Indole-3-glycerol phosphate synthase (COG0134; EC 4.1.1.48): K5554_RS11840 (WP_221038667.1, 261 aa)
  1-(2-carboxyphenylamino)-1-deoxy-D-ribulose 5-phosphate + H(+) = (1S,2R)-1-C-(indol-3-yl)glycerol 3-phosphate + CO2 + H2O
- TrpA, Tryptophan synthase alpha chain (COG0159; EC 4.2.1.20): K5554_RS11855 (WP_221038670.1, 269 aa)
  (1S,2R)-1-C-(indol-3-yl)glycerol 3-phosphate + L-serine = D-glyceraldehyde 3-phosphate + L-tryptophan + H2O
- TrpB, Tryptophan synthase beta chain (COG0133; EC 4.2.1.20): K5554_RS11850 (WP_255565621.1, 374 aa)
  (1S,2R)-1-C-(indol-3-yl)glycerol 3-phosphate + L-serine = D-glyceraldehyde 3-phosphate + L-tryptophan + H2O
- TrpB2, Predicted alternative tryptophan synthase beta-subunit (paralog of TrpB) (COG1350; EC 4.2.1.20): K5554_RS03020 (WP_221039672.1, 449 aa)
  (1S,2R)-1-C-(indol-3-yl)glycerol 3-phosphate + L-serine = D-glyceraldehyde 3-phosphate + L-tryptophan + H2O
Not found in this genome: AroG1 (COG0722), AroG2 (COG3200), AroD (COG0710), AroK2 (COG1685), PheA (COG1605)
